Pathway: Folate biosynthesis - Vibrio alfacsensis
KEGG pathway vaf00790
Organism: Vibrio alfacsensis (Prokaryotes > Bacteria > other Gammaproteobacteria > Vibrio)
The steps and any description are KEGG's general ones. This genome's genes are matched to them by orthology.
Class: Metabolism > Metabolism of cofactors and vitamins

PreQ1 biosynthesis, GTP => 7-Aminomethyl-7-deazaguanine (module M00988, complete in this genome):
1. GTP => Formamidopyrimidine nucleoside triphosphate. GTP + H2O <=> Formamidopyrimidine nucleoside triphosphate (R00428, EC 3.5.4.16). Catalysed by GTP cyclohydrolase IA: folE (D1115_17650).
2. Formamidopyrimidine nucleoside triphosphate => 2,5-Diaminopyrimidine nucleoside triphosphate. Formamidopyrimidine nucleoside triphosphate + H2O <=> 2,5-Diaminopyrimidine nucleoside triphosphate + Formate (R05046, EC 3.5.4.16). Catalysed by GTP cyclohydrolase IA: folE.
3. 2,5-Diaminopyrimidine nucleoside triphosphate <=> 2,5-Diamino-6-(5'-triphosphoryl-3',4'-trihydroxy-2'-oxopentyl)-amino-4-oxopyrimidine (R05048, EC 3.5.4.16). Catalysed by GTP cyclohydrolase IA: folE.
4. 2,5-Diamino-6-(5'-triphosphoryl-3',4'-trihydroxy-2'-oxopentyl)-amino-4-oxopyrimidine => 7,8-Dihydroneopterin 3'-triphosphate. 7,8-Dihydroneopterin 3'-triphosphate + H2O <=> 2,5-Diamino-6-(5'-triphosphoryl-3',4'-trihydroxy-2'-oxopentyl)-amino-4-oxopyrimidine (R04639, EC 3.5.4.16). Catalysed by GTP cyclohydrolase IA: folE.
5. 7,8-Dihydroneopterin 3'-triphosphate => 6-Carboxy-5,6,7,8-tetrahydropterin. 7,8-Dihydroneopterin 3'-triphosphate + H2O <=> 6-Carboxy-5,6,7,8-tetrahydropterin + Acetaldehyde + Triphosphate (R09959, EC 4.1.2.50). Catalysed by 6-pyruvoyltetrahydropterin/6-carboxytetrahydropterin synthase: queD (D1115_09345).
6. 6-Carboxy-5,6,7,8-tetrahydropterin => 7-Carboxy-7-carbaguanine. 6-Carboxy-5,6,7,8-tetrahydropterin <=> 7-Carboxy-7-carbaguanine + Ammonia (R10002, EC 4.3.99.3). Catalysed by 7-carboxy-7-deazaguanine synthase: queE (D1115_06955).
7. 7-Carboxy-7-carbaguanine => 7-Cyano-7-carbaguanine. 2 ATP + Ammonia + 7-Carboxy-7-carbaguanine <=> 2 AMP + 2 Diphosphate + 7-Cyano-7-carbaguanine (R09978, EC 6.3.4.20). Catalysed by 7-cyano-7-deazaguanine synthase: queC (D1115_06960).
8. 7-Cyano-7-carbaguanine => 7-Aminomethyl-7-carbaguanine. 7-Aminomethyl-7-carbaguanine + 2 NADP+ <=> 7-Cyano-7-carbaguanine + 2 NADPH + 2 H+ (R07605, EC 1.7.1.13). Catalysed by 7-cyano-7-deazaguanine reductase: queF (D1115_11755).

Molybdenum cofactor biosynthesis, GTP => molybdenum cofactor (module M00880, complete in this genome):
1. GTP => (8S)-3',8-Cyclo-7,8-dihydroguanosine 5'-triphosphate. GTP + S-Adenosyl-L-methionine + Reduced acceptor <=> (8S)-3',8-Cyclo-7,8-dihydroguanosine 5'-triphosphate + 5'-Deoxyadenosine + L-Methionine + Acceptor (R09394, EC 4.1.99.22). Catalysed by GTP 3',8-cyclase: D1115_06460, moaA (D1115_10250).
2. (8S)-3',8-Cyclo-7,8-dihydroguanosine 5'-triphosphate => Precursor Z. (8S)-3',8-Cyclo-7,8-dihydroguanosine 5'-triphosphate + H2O <=> Precursor Z + Diphosphate (R11372, EC 4.6.1.17). Catalysed by cyclic pyranopterin monophosphate synthase: moaC (D1115_10240).
3. Precursor Z => Molybdopterin. Precursor Z + 2 Thiocarboxy-[sulfur-carrier protein] <=> Molybdopterin + 2 Sulfur-carrier protein (R09395, EC 2.8.1.12). Catalysed by molybdopterin synthase catalytic subunit: moaE (D1115_10230).
4. Molybdopterin => Adenylated molybdopterin. ATP + Molybdopterin <=> Diphosphate + Adenylated molybdopterin (R09726, EC 2.7.7.75). Catalysed by molybdopterin adenylyltransferase: moaB (D1115_10245).
5. Adenylated molybdopterin => Molybdoenzyme molybdenum cofactor. Adenylated molybdopterin + Molybdate <=> Molybdoenzyme molybdenum cofactor + AMP + H2O (R09735, EC 2.10.1.1). Catalysed by molybdopterin molybdotransferase: moeA (D1115_07430), D1115_17645.

Tetrahydrofolate biosynthesis, GTP => THF (module M00126, partly present):
1. GTP => Formamidopyrimidine nucleoside triphosphate. Reaction R00428 (folE), as in step 1 of module M00988.
2. Formamidopyrimidine nucleoside triphosphate => 2,5-Diaminopyrimidine nucleoside triphosphate. Reaction R05046 (folE), as in step 2 of module M00988.
3. 2,5-Diaminopyrimidine nucleoside triphosphate => 2,5-Diamino-6-(5'-triphosphoryl-3',4'-trihydroxy-2'-oxopentyl)-amino-4-oxopyrimidine. Reaction R05048 (folE), as in step 3 of module M00988.
4. 2,5-Diamino-6-(5'-triphosphoryl-3',4'-trihydroxy-2'-oxopentyl)-amino-4-oxopyrimidine => 7,8-Dihydroneopterin 3'-triphosphate. Reaction R04639 (folE), as in step 4 of module M00988.
5. 7,8-Dihydroneopterin 3'-triphosphate => Dihydroneopterin phosphate. 7,8-Dihydroneopterin 3'-triphosphate + H2O <=> Dihydroneopterin phosphate + Diphosphate (R04638, EC 3.6.1.67). Catalysed by dihydroneopterin triphosphate diphosphatase: D1115_18330.
6. Dihydroneopterin phosphate => 7,8-Dihydroneopterin. Reaction R04621. No gene is listed for this step.
  Alternative to steps 5-6: 7,8-Dihydroneopterin 3'-triphosphate => 7,8-Dihydroneopterin. 7,8-Dihydroneopterin 3'-triphosphate + 3 H2O <=> 7,8-Dihydroneopterin + 3 Orthophosphate (R04620, EC 3.1.3.1). Catalysed by alkaline phosphatase: D1115_19530.
7. 7,8-Dihydroneopterin => 6-(Hydroxymethyl)-7,8-dihydropterin. 7,8-Dihydroneopterin <=> Glycolaldehyde + 6-(Hydroxymethyl)-7,8-dihydropterin (R03504, EC 4.1.2.25). Catalysed by 7,8-dihydroneopterin aldolase/epimerase/oxygenase: D1115_13275.
8. 6-(Hydroxymethyl)-7,8-dihydropterin => 6-Hydroxymethyl-7,8-dihydropterin diphosphate. ATP + 6-(Hydroxymethyl)-7,8-dihydropterin <=> AMP + 6-Hydroxymethyl-7,8-dihydropterin diphosphate (R03503, EC 2.7.6.3). Catalysed by 2-amino-4-hydroxy-6-hydroxymethyldihydropteridine diphosphokinase: folK (D1115_03110), folK (D1115_13270).
9. From the product of step 7: 6-(Hydroxymethyl)-7,8-dihydropterin => Dihydropteroate. Reaction R03066. No gene is listed for this step.
10. From the product of step 8: 6-Hydroxymethyl-7,8-dihydropterin diphosphate => Dihydropteroate. Reaction R03067. No gene is listed for this step.
11. Dihydropteroate => Dihydrofolate. ATP + Dihydropteroate + L-Glutamate <=> ADP + Orthophosphate + Dihydrofolate (R02237, EC 6.3.2.12, 6.3.2.17). Catalysed by dihydrofolate synthase / folylpolyglutamate synthase: D1115_04710.
12. Dihydrofolate <=> Tetrahydrofolate. Tetrahydrofolate + NAD+ <=> Dihydrofolate + NADH + H+ (R00936, EC 1.5.1.3). Catalysed by dihydrofolate reductase: D1115_13535. Alternatively: Tetrahydrofolate + NADP+ <=> Dihydrofolate + NADPH + H+ (R00939, EC 1.5.1.3). Catalysed by dihydrofolate reductase: D1115_13535.

Further reactions:
  GTP => 2,5-Diamino-6-(5-phospho-D-ribosylamino)pyrimidin-4(3H)-one. GTP + 4 H2O <=> Formate + 2,5-Diamino-6-(5-phospho-D-ribosylamino)pyrimidin-4(3H)-one + 2 Orthophosphate (R00425, EC 3.5.4.25). Catalysed by GTP cyclohydrolase II: D1115_09450; 3,4-dihydroxy 2-butanone 4-phosphate synthase / GTP cyclohydrolase II: ribB (D1115_11850).
  7,8-Dihydroneopterin 3'-triphosphate => 6-Pyruvoyltetrahydropterin. 7,8-Dihydroneopterin 3'-triphosphate <=> 6-Pyruvoyltetrahydropterin + Triphosphate (R04286, EC 4.2.3.12). Catalysed by 6-pyruvoyltetrahydropterin/6-carboxytetrahydropterin synthase: queD.
  7,8-Dihydroneopterin => 7,8-Dihydroxanthopterin. 7,8-Dihydroneopterin + Oxygen <=> 7,8-Dihydroxanthopterin + Formate + Glycolaldehyde (R11037, EC 1.13.11.81). Catalysed by 7,8-dihydroneopterin aldolase/epimerase/oxygenase: D1115_13275.
  7,8-Dihydroneopterin <=> 7,8-Dihydromonapterin (R11073, EC 5.1.99.8). Catalysed by 7,8-dihydroneopterin aldolase/epimerase/oxygenase: D1115_13275.
  Dihydrofolate <=> Folate. Dihydrofolate + NAD+ <=> Folate + NADH + H+ (R02235, EC 1.5.1.3). Catalysed by dihydrofolate reductase: D1115_13535.
  Folate => Tetrahydrofolate. Tetrahydrofolate + 2 NAD+ <=> Folate + 2 NADH + 2 H+ (R00937, EC 1.5.1.3). Catalysed by dihydrofolate reductase: D1115_13535.
  Tetrahydrofolate <=> THF-L-glutamate. ATP + Tetrahydrofolate + L-Glutamate <=> ADP + Orthophosphate + THF-L-glutamate (R00942, EC 6.3.2.17). Catalysed by dihydrofolate synthase / folylpolyglutamate synthase: D1115_04710.
  Folate => Tetrahydrofolate. Tetrahydrofolate + 2 NADP+ <=> Folate + 2 NADPH + 2 H+ (R00940, EC 1.5.1.3). Catalysed by dihydrofolate reductase: D1115_13535.
  Dihydrofolate <=> Folate. Dihydrofolate + NADP+ <=> Folate + NADPH + H+ (R02236, EC 1.5.1.3). Catalysed by dihydrofolate reductase: D1115_13535.
  Tetrahydrobiopterin => 4a-Hydroxytetrahydrobiopterin. L-Phenylalanine + Tetrahydrobiopterin + Oxygen <=> L-Tyrosine + 4a-Hydroxytetrahydrobiopterin (R07211, EC 1.14.16.1). Catalysed by phenylalanine-4-hydroxylase: D1115_20030.
  4a-Hydroxytetrahydrobiopterin => Dihydrobiopterin. 4a-Hydroxytetrahydrobiopterin <=> Dihydrobiopterin + H2O (R04734, EC 4.2.1.96). Catalysed by 4a-hydroxytetrahydrobiopterin dehydratase: D1115_20025.
  7,8-Dihydrobiopterin => Tetrahydrobiopterin. Tetrahydrobiopterin + NADP+ <=> 7,8-Dihydrobiopterin + NADPH + H+ (R11765, EC 1.5.1.3). Catalysed by dihydrofolate reductase: D1115_13535.
  Molybdoenzyme molybdenum cofactor => Guanylyl molybdenum cofactor. Molybdoenzyme molybdenum cofactor + GTP <=> Guanylyl molybdenum cofactor + Diphosphate (R11581, EC 2.7.7.77). Catalysed by molybdenum cofactor guanylyltransferase: mobA (D1115_07425).
  Chorismate => 4-Amino-4-deoxychorismate. Chorismate + L-Glutamine <=> 4-Amino-4-deoxychorismate + L-Glutamate (R01716, EC 2.6.1.85). Catalysed by para-aminobenzoate synthetase component II: D1115_01405; para-aminobenzoate synthetase component I: pabB (D1115_09320).
  THF-polyglutamate <=> THF-polyglutamate. ATP + THF-polyglutamate(n) + L-Glutamate <=> ADP + Orthophosphate + THF-polyglutamate(n+1) (R04241, EC 6.3.2.17). Catalysed by dihydrofolate synthase / folylpolyglutamate synthase: D1115_04710.

Modules complete in this genome:
  Molybdenum cofactor biosynthesis, GTP => molybdenum cofactor (M00880)
  PreQ1 biosynthesis, GTP => 7-Aminomethyl-7-deazaguanine (M00988)
